Organism: Aquilegia oxysepala
Source: MapMan bin assignment (PLAZA 5.0)

Genes assigned to this bin (1):
- Aqoxy3G03280

MapMan bin: Phytohormone action > salicylic acid > biosynthesis > isochorismate synthase
Identifier: 11.8.1.1
Parent bin: Phytohormone action > salicylic acid > biosynthesis
